GDP-alpha-D-mannose biosynthesis in Pseudoalteromonas arctica

Class: Nucleotide-sugar biosynthesis. Proteins placed by automatic annotation (unreviewed entries).

Sub-pathway: GDP-alpha-D-mannose from alpha-D-mannose 1-phosphate (GTP route)
Step 1 of 1: mannose-1-phosphate guanylyltransferase (EC 2.7.7.13). Genes: HHO47_17315 (A0A7Y0HCA6)
  alpha-D-mannose 1-phosphate + GTP + H(+) = GDP-alpha-D-mannose + diphosphate [RHEA:15229]
